Oxidative phosphorylation in Penicillium oxalicum 114-2

Class: Energy metabolism. Proteins placed by automatic annotation (unreviewed entries).

Other members. Genes: PDE_01610 (S8AXL1), PDE_03638 (S8B2N0), PDE_09876 (S8BI54)
